# Tyrosine metabolism - Cryptococcus bacillisporus
KEGG pathway cbas00350
Organism: Cryptococcus bacillisporus (Eukaryotes > Fungi > Basidiomycetes > Tremellomycetes)
The steps and any description are KEGG's general ones. This genome's genes are matched to them by orthology.
Class: Metabolism > Amino acid metabolism

Reactions:
L-Tyrosine <=> 3-(4-Hydroxyphenyl)pyruvate. L-Tyrosine + 2-Oxoglutarate <=> 3-(4-Hydroxyphenyl)pyruvate + L-Glutamate (R00734, EC 2.6.1.1, 2.6.1.5, 2.6.1.57, 2.6.1.9). Catalysed by histidinol-phosphate aminotransferase: I312_101351 (91981399); aromatic amino acid aminotransferase I / 2-aminoadipate transaminase: I312_101347 (91981395); aspartate aminotransferase, mitochondrial: I312_105943 (91985987), I312_106415 (91986458).
3,4-Dihydroxy-L-phenylalanine => Dopamine. 3,4-Dihydroxy-L-phenylalanine <=> Dopamine + CO2 (R02080, EC 4.1.1.28). Catalysed by aromatic-L-amino-acid/L-tryptophan decarboxylase: I312_100570 (91980618).
L-Tyrosine => Tyramine. L-Tyrosine <=> Tyramine + CO2 (R00736, EC 4.1.1.28). Catalysed by aromatic-L-amino-acid/L-tryptophan decarboxylase: I312_100570.
Tyramine => 4-Hydroxyphenylacetaldehyde. Tyramine + H2O + Oxygen <=> 4-Hydroxyphenylacetaldehyde + Ammonia + Hydrogen peroxide (R02382, EC 1.4.3.21, 1.4.3.4). Catalysed by monoamine oxidase: I312_100753 (91980801); primary-amine oxidase: I312_100663 (91980711), I312_104808 (91984853).
3-Fumarylpyruvate => Pyruvate + Fumarate. 3-Fumarylpyruvate + H2O <=> Fumarate + Pyruvate (R01085, EC 3.7.1.5). Catalysed by acylpyruvate hydrolase: I312_100125 (91980173).
2,4-Dihydroxyhept-2-enedioate => Succinate semialdehyde. Succinate semialdehyde + Pyruvate <=> 2,4-Dihydroxyhept-2-enedioate (R01647, EC 4.1.2.52). Catalysed by 4-hydroxy-2-oxoheptanedioate aldolase: I312_100468 (91980516), I312_101955 (91982003), I312_102408 (91982455), I312_105458 (91985503).
Succinate semialdehyde => Succinate. Succinate semialdehyde + NAD+ + H2O <=> Succinate + NADH + H+ (R00713, EC 1.2.1.16). Catalysed by succinate-semialdehyde dehydrogenase / glutarate-semialdehyde dehydrogenase: I312_100512 (91980560), I312_106245 (91986288).
Succinate semialdehyde => Succinate. Succinate semialdehyde + NADP+ + H2O <=> Succinate + NADPH + H+ (R00714, EC 1.2.1.16, 1.2.1.79). Catalysed by succinate-semialdehyde dehydrogenase / glutarate-semialdehyde dehydrogenase: I312_100512, I312_106245.
Dopamine => 3,4-Dihydroxyphenylacetaldehyde. Dopamine + H2O + Oxygen <=> 3,4-Dihydroxyphenylacetaldehyde + Ammonia + Hydrogen peroxide (R04300, EC 1.4.3.21, 1.4.3.4). Catalysed by monoamine oxidase: I312_100753; primary-amine oxidase: I312_100663, I312_104808.
3-Methoxytyramine => 3-Methoxy-4-hydroxyphenylacetaldehyde. 3-Methoxytyramine + H2O + Oxygen <=> 3-Methoxy-4-hydroxyphenylacetaldehyde + Hydrogen peroxide + Ammonia (R04890, EC 1.4.3.4). Catalysed by monoamine oxidase: I312_100753.
L-Noradrenaline => 3,4-Dihydroxymandelaldehyde. L-Noradrenaline + H2O + Oxygen <=> 3,4-Dihydroxymandelaldehyde + Ammonia + Hydrogen peroxide (R02532, EC 1.4.3.4). Catalysed by monoamine oxidase: I312_100753.
L-Normetanephrine => 3-Methoxy-4-hydroxyphenylglycolaldehyde. L-Normetanephrine + H2O + Oxygen <=> 3-Methoxy-4-hydroxyphenylglycolaldehyde + Ammonia + Hydrogen peroxide (R04893, EC 1.4.3.4). Catalysed by monoamine oxidase: I312_100753.
L-Adrenaline => 3,4-Dihydroxymandelaldehyde. L-Adrenaline + H2O + Oxygen <=> 3,4-Dihydroxymandelaldehyde + Methylamine + Hydrogen peroxide (R02919, EC 1.4.3.4). Catalysed by monoamine oxidase: I312_100753.
L-Metanephrine => 3-Methoxy-4-hydroxyphenylglycolaldehyde. L-Metanephrine + H2O + Oxygen <=> 3-Methoxy-4-hydroxyphenylglycolaldehyde + Hydrogen peroxide + Methylamine (R04894, EC 1.4.3.4). Catalysed by monoamine oxidase: I312_100753.
3,4-Dihydroxyphenylethyleneglycol <=> 3,4-Dihydroxymandelaldehyde. 3,4-Dihydroxyphenylethyleneglycol + NAD+ <=> 3,4-Dihydroxymandelaldehyde + NADH + H+ (R04880, EC 1.1.1.1). Catalysed by S-(hydroxymethyl)glutathione dehydrogenase / alcohol dehydrogenase: I312_106026 (91986070); alcohol dehydrogenase, propanol-preferring: I312_104239 (91984284), I312_104750 (91984795).
